A KEGG organism pathway
Organism: Clostridium saccharoperbutylacetonicum (Prokaryotes > Bacteria > Clostridia > Clostridium)
Projected from a reference pathway through KEGG orthologs, so not all of it need apply to this organism.

Reactions
  Digalactosylceramide => Galactosylceramide. Digalactosylceramide + H2O <=> Galactosylceramide + D-Galactose (R04019, EC 3.2.1.22). Catalysed by alpha-galactosidase: agaR1 (Cspa_c08150), agaR2 (Cspa_c23080), agaR3 (Cspa_c52700).
  Lactosylceramide => Glucosylceramide. Lactosylceramide + H2O <=> Glucosylceramide + D-Galactose (R03355, EC 3.2.1.23). Catalysed by beta-galactosidase: cbgA (Cspa_c08220), lacZ1 (Cspa_c17420), lacZ2 (Cspa_c22300).
  alpha-D-Galactosyl-(1->4)-beta-D-galactosyl-(1->4)-beta-D-glucosyl-(1<->1)-ceramide => Lactosylceramide. alpha-D-Galactosyl-(1->4)-beta-D-galactosyl-(1->4)-beta-D-glucosyl-(1<->1)-ceramide + H2O <=> D-Galactose + Lactosylceramide (R03618, EC 3.2.1.22). Catalysed by alpha-galactosidase: agaR1, agaR2, agaR3.

The pathway described above: Sphingolipid metabolism - Clostridium saccharoperbutylacetonicum
KEGG pathway csr00600
Class: Metabolism > Lipid metabolism
